# C.cajan_09327 targets

Organism: Cajanus cajan
Source: PlantRegMap
Method: promoter scan with the factor's binding motif, no further support

Genes with the motif in their promoter (347):
C.cajan_00494, C.cajan_00671, C.cajan_00673, C.cajan_00781, C.cajan_00792, C.cajan_00806, C.cajan_00911, C.cajan_00942, C.cajan_00970, C.cajan_01163, C.cajan_01546, C.cajan_01735, C.cajan_01784, C.cajan_01949, C.cajan_02066, C.cajan_02409, C.cajan_02453, C.cajan_02521, C.cajan_02650, C.cajan_02656, C.cajan_02691, C.cajan_03059, C.cajan_03184, C.cajan_03289, C.cajan_03436,
C.cajan_03514, C.cajan_03515, C.cajan_03619, C.cajan_03687, C.cajan_03797, C.cajan_04250, C.cajan_04371, C.cajan_04601, C.cajan_04781, C.cajan_04817, C.cajan_04885, C.cajan_04985, C.cajan_05019, C.cajan_05299, C.cajan_05352, C.cajan_05363, C.cajan_05446, C.cajan_05568, C.cajan_05619, C.cajan_05770, C.cajan_05829, C.cajan_05920, C.cajan_06088, C.cajan_06482, C.cajan_06488,
C.cajan_06491, C.cajan_06591, C.cajan_06623, C.cajan_06707, C.cajan_07146, C.cajan_07199, C.cajan_07282, C.cajan_07789, C.cajan_08151, C.cajan_08172, C.cajan_08378, C.cajan_08659, C.cajan_08979, C.cajan_08981, C.cajan_09103, C.cajan_09487, C.cajan_09686, C.cajan_09737, C.cajan_09799, C.cajan_09800, C.cajan_09812, C.cajan_09882, C.cajan_09917, C.cajan_10067, C.cajan_10135,
C.cajan_10151, C.cajan_10164, C.cajan_10346, C.cajan_10413, C.cajan_10502, C.cajan_10546, C.cajan_10663, C.cajan_10665, C.cajan_10714, C.cajan_10872, C.cajan_11803, C.cajan_11806, C.cajan_11871, C.cajan_11949, C.cajan_12050, C.cajan_12484, C.cajan_12485, C.cajan_12523, C.cajan_12601, C.cajan_12852, C.cajan_12940, C.cajan_13090, C.cajan_13425, C.cajan_13428, C.cajan_13558,
C.cajan_13642, C.cajan_13840, C.cajan_13930, C.cajan_13937, C.cajan_14018, C.cajan_14135, C.cajan_14389, C.cajan_14432, C.cajan_14569, C.cajan_14584, C.cajan_14634, C.cajan_14743, C.cajan_14989, C.cajan_15113, C.cajan_15209, C.cajan_15403, C.cajan_15410, C.cajan_15443, C.cajan_15534, C.cajan_15564, C.cajan_15567, C.cajan_15819, C.cajan_16163, C.cajan_16342, C.cajan_16483,
C.cajan_16569, C.cajan_16602, C.cajan_16688, C.cajan_16830, C.cajan_17341, C.cajan_17455, C.cajan_17484, C.cajan_17591, C.cajan_17743, C.cajan_17808, C.cajan_17853, C.cajan_17872, C.cajan_17896, C.cajan_18003, C.cajan_18065, C.cajan_18113, C.cajan_18143, C.cajan_18318, C.cajan_18448, C.cajan_18691, C.cajan_18709, C.cajan_19041, C.cajan_19055, C.cajan_19056, C.cajan_19079,
C.cajan_19275, C.cajan_19646, C.cajan_19656, C.cajan_19806, C.cajan_19901, C.cajan_20168, C.cajan_20362, C.cajan_20439, C.cajan_20446, C.cajan_20844, C.cajan_21084, C.cajan_21303, C.cajan_21316, C.cajan_21540, C.cajan_21804, C.cajan_21848, C.cajan_22112, C.cajan_22382, C.cajan_22454, C.cajan_22477, C.cajan_22572, C.cajan_22715, C.cajan_22722, C.cajan_22887, C.cajan_22997,
C.cajan_23076, C.cajan_23104, C.cajan_23220, C.cajan_23241, C.cajan_23329, C.cajan_23568, C.cajan_23584, C.cajan_23692, C.cajan_23833, C.cajan_23865, C.cajan_24136, C.cajan_24167, C.cajan_24465, C.cajan_24518, C.cajan_24645, C.cajan_24757, C.cajan_24935, C.cajan_25247, C.cajan_25365, C.cajan_25441, C.cajan_25498, C.cajan_25505, C.cajan_25538, C.cajan_26074, C.cajan_27145,
C.cajan_27352, C.cajan_27410, C.cajan_27504, C.cajan_27533, C.cajan_27554, C.cajan_27802, C.cajan_27857, C.cajan_27880, C.cajan_27898, C.cajan_27903, C.cajan_28268, C.cajan_28385, C.cajan_28404, C.cajan_28557, C.cajan_28563, C.cajan_28771, C.cajan_28819, C.cajan_28836, C.cajan_28943, C.cajan_29162, C.cajan_29180, C.cajan_29935, C.cajan_29947, C.cajan_30051, C.cajan_30161,
C.cajan_30260, C.cajan_30344, C.cajan_30585, C.cajan_30720, C.cajan_30820, C.cajan_30972, C.cajan_31354, C.cajan_31540, C.cajan_31584, C.cajan_31690, C.cajan_31691, C.cajan_31734, C.cajan_31760, C.cajan_31781, C.cajan_31782, C.cajan_32013, C.cajan_32079, C.cajan_32212, C.cajan_32294, C.cajan_32372, C.cajan_32378, C.cajan_32473, C.cajan_32486, C.cajan_32801, C.cajan_32898,
C.cajan_32953, C.cajan_33363, C.cajan_33446, C.cajan_33485, C.cajan_33510, C.cajan_33590, C.cajan_33715, C.cajan_33791, C.cajan_34056, C.cajan_34322, C.cajan_34437, C.cajan_34520, C.cajan_34543, C.cajan_34852, C.cajan_35166, C.cajan_35225, C.cajan_35760, C.cajan_35788, C.cajan_35799, C.cajan_35939, C.cajan_36065, C.cajan_36275, C.cajan_36312, C.cajan_36339, C.cajan_36612,
C.cajan_36789, C.cajan_36868, C.cajan_36887, C.cajan_36941, C.cajan_37037, C.cajan_37038, C.cajan_37047, C.cajan_37150, C.cajan_37391, C.cajan_37638, C.cajan_37834, C.cajan_38047, C.cajan_38324, C.cajan_38367, C.cajan_38673, C.cajan_39076, C.cajan_39320, C.cajan_39798, C.cajan_40056, C.cajan_40237, C.cajan_40290, C.cajan_40391, C.cajan_40394, C.cajan_40397, C.cajan_40418,
C.cajan_40473, C.cajan_40497, C.cajan_40502, C.cajan_40503, C.cajan_40891, C.cajan_41264, C.cajan_41517, C.cajan_41590, C.cajan_41741, C.cajan_41744, C.cajan_41964, C.cajan_42060, C.cajan_42143, C.cajan_42150, C.cajan_42333, C.cajan_42386, C.cajan_42530, C.cajan_42584, C.cajan_42689, C.cajan_42765, C.cajan_43025, C.cajan_43126, C.cajan_43157, C.cajan_43282, C.cajan_43848,
C.cajan_43908, C.cajan_43915, C.cajan_43930, C.cajan_44028, C.cajan_44185, C.cajan_44453, C.cajan_44454, C.cajan_44654, C.cajan_45311, C.cajan_45449, C.cajan_45721, C.cajan_46115, C.cajan_46188, C.cajan_46483, C.cajan_47340, C.cajan_47439, C.cajan_47531, C.cajan_47637, C.cajan_48063, C.cajan_48369, C.cajan_48371, C.cajan_48653
